Transport in Lentzea albidocapillata NRRL B 24057
Subsystem of EMBL GEMs Lentzea albidocapillata NRRL B 24057, a genome-scale metabolic model of Lentzea albidocapillata NRRL B 24057. It holds 95 reactions and 101 genes.
The model file names no subsystems; reactions are grouped by the subsystem or pathway that their identifiers have in BiGG, VMH, KEGG or MetaCyc, so a group may be only a fragment of its pathway.

1. 2  hydroxymethyl phenol transport inout via proton symport (2HXMPt6)
   H+ [extracellular space] + 2 Hydroxymethyl phenol [extracellular space] <=> H+ [cytosol] + 2 Hydroxymethyl phenol [cytosol]

2. 2 Phosphoglycolate transport inout via proton symport (2PGLYCt6)
   H+ [extracellular space] + 2-Phosphoglycolate [extracellular space] <=> 2-Phosphoglycolate [cytosol] + H+ [cytosol]

3. 3  AMP transport inout via proton symport (3AMPt6)
   3'-AMP [extracellular space] + H+ [extracellular space] <=> H+ [cytosol] + 3'-AMP [cytosol]

4. 3  CMP transport in via proton symport (3CMPt6)
   3'-cmp [extracellular space] + H+ [extracellular space] <=> H+ [cytosol] + 3'-cmp [cytosol]

5. Guanosine 3  phsophate transport inout via proton symport (3GMPt6)
   3'-GMP [extracellular space] + H+ [extracellular space] <=> H+ [cytosol] + 3'-GMP [cytosol]

6. 3  UMP transport in via proton symport (3UMPt6)
   3'-UMP [extracellular space] + H+ [extracellular space] <=> H+ [cytosol] + 3'-UMP [cytosol]

7. L arabinitol transport via passive diffusion (ABTt_1)
   L Arabinitol [extracellular space] <=> L Arabinitol [cytosol]

8. 4 aminobenzoate extracellular to cytosol (ABZtex)
   4-Aminobenzoate [extracellular space] <=> 4-Aminobenzoate [cytosol]

9. Acetoin transport via ABC system (ACTNabc)
   ATP [cytosol] + H2O [cytosol] + R Acetoin [extracellular space] => ADP [cytosol] + H+ [cytosol] + Phosphate [cytosol] + R Acetoin [cytosol]

10. ACYSBMNt
   Acetyl-cystine-bimane [cytosol] <=> Acetyl-cystine-bimane [extracellular space]

11. Agmatine/putrescine antiporter (periplasm) (AGMPTRCtpp)
   Putrescine [cytosol] + Agmatine [periplasm] <=> Agmatine [cytosol] + Putrescine [periplasm]
   Genes: WP_030479997.1

12. L-arabinose transport via ABC system (ARBabc), EC 3.6.3.17
   ATP [cytosol] + H2O [cytosol] + L-Arabinose [extracellular space] => ADP [cytosol] + L-Arabinose [cytosol] + H+ [cytosol] + Phosphate [cytosol]
   Genes: WP_051768701.1 or (WP_030475889.1 and WP_051770891.1 and WP_084401694.1)

13. Arbutin transport via PEPPyr PTS (ARBTpts)
   Phosphoenolpyruvate [cytosol] + Arbutin [extracellular space] => Arbutin 6-phosphate [cytosol] + Pyruvate [cytosol]

14. L asparagine reversible transport via proton symport (ASNt2r)
   L-Asparagine [extracellular space] + H+ [extracellular space] <=> L-Asparagine [cytosol] + H+ [cytosol]
   Genes: WP_030478064.1

15. Beta Alanine transport in via proton symport (BALAt2r)
   Beta-Alanine [extracellular space] + H+ [extracellular space] => Beta-Alanine [cytosol] + H+ [cytosol]
   Genes: WP_051770579.1

16. BMNt
   Bimane [cytosol] <=> Bimane [extracellular space]

17. Butanesulfonate transport via ABC system (BUTSabc)
   ATP [cytosol] + H2O [cytosol] + Butanesulfonate [extracellular space] => ADP [cytosol] + H+ [cytosol] + Phosphate [cytosol] + Butanesulfonate [cytosol]

18. Calcium transport inout via proton antiporter (CAt4)
   Calcium [cytosol] + H+ [extracellular space] <=> H+ [cytosol] + Calcium [extracellular space]
   Genes: WP_030475921.1

19. Cadmium transport out via ABC system (CD2abc1), EC 3.6.3.46
   ATP [cytosol] + Cadmium [cytosol] + H2O [cytosol] => ADP [cytosol] + H+ [cytosol] + Phosphate [cytosol] + Cadmium [extracellular space]
   Genes: WP_084401840.1

20. Choline transport via ABC system (CHLabc)
   ATP [cytosol] + H2O [cytosol] + Choline [extracellular space] => ADP [cytosol] + Choline [cytosol] + H+ [cytosol] + Phosphate [cytosol]
   Genes: WP_030476602.1 and WP_030476603.1 and WP_030476604.1 and WP_030476605.1

21. Cobalt (Co+2) transport via diffusion (extracellular to cytoplasm) (COBALTt5)
   Co2+ [cytosol] <=> Co2+ [extracellular space]
   Genes: WP_030480906.1

22. L-carnitine transport via ABC system (CRNabc)
   ATP [cytosol] + H2O [cytosol] + L-Carnitine [extracellular space] => ADP [cytosol] + L-Carnitine [cytosol] + H+ [cytosol] + Phosphate [cytosol]
   Genes: WP_030476602.1 and WP_030476603.1 and WP_030476604.1 and WP_030476605.1

23. Cytosine transport in via proton symport (CSNt2)
   Cytosine [extracellular space] + H+ [extracellular space] => Cytosine [cytosol] + H+ [cytosol]
   Genes: WP_036014676.1

24. Diacetyl transport out via proton antiport (DACTt3)
   H+ [extracellular space] + Diacetyl [cytosol] => H+ [cytosol] + Diacetyl [extracellular space]

25. D-alanine transport via proton symport (DALAt2r)
   D-Alanine [extracellular space] + H+ [extracellular space] <=> D-Alanine [cytosol] + H+ [cytosol]
   Genes: WP_030481383.1

26. Dipeptide transport via ABC system  cgly (DIPEPabc15)
   ATP [cytosol] + H2O [cytosol] + Cys-Gly [extracellular space] => ADP [cytosol] + Cys-Gly [cytosol] + H+ [cytosol] + Phosphate [cytosol]
   Genes: WP_030475600.1 and WP_030475602.1 and WP_030476060.1 and WP_030482068.1

27. Ethanolamine transport inout via proton symport (ETHAt6)
   Ethanolamine [extracellular space] + H+ [extracellular space] => Ethanolamine [cytosol] + H+ [cytosol]
   Genes: WP_030478025.1

28. Ethanesulfonate transport via ABC system (ETHSabc)
   ATP [cytosol] + H2O [cytosol] + Ethanesulfonate [extracellular space] => ADP [cytosol] + H+ [cytosol] + Phosphate [cytosol] + Ethanesulfonate [cytosol]

29. Iron (II) transport via ABC system (FE2abc)
   ATP [cytosol] + H2O [cytosol] + Fe2+ [extracellular space] => ADP [cytosol] + Fe2+ [cytosol] + H+ [cytosol] + Phosphate [cytosol]
   Genes: (WP_030481053.1 and WP_036013462.1) or (WP_030476463.1 and WP_030477991.1 and WP_084401843.1)

30. Iron (III) transport via ABC system (FE3abc), EC 3.6.3.30
   ATP [cytosol] + H2O [cytosol] + Fe3+ [extracellular space] => ADP [cytosol] + Fe3+ [cytosol] + H+ [cytosol] + Phosphate [cytosol]
   Genes: WP_030481053.1 and WP_036013462.1

31. Iron  III  dicitrate transport via ABC system (FEDCabc)
   ATP [cytosol] + H2O [cytosol] + 2 Citrate [extracellular space] + Fe3+ [extracellular space] => ADP [cytosol] + 2 Citrate [cytosol] + Fe3+ [cytosol] + H+ [cytosol] + Phosphate [cytosol]
   Genes: WP_030477508.1 and WP_030478643.1 and WP_036016382.1

32. Fumarate reversible transport via symport (FUMt2r)
   Fumarate [extracellular space] + H+ [extracellular space] <=> Fumarate [cytosol] + H+ [cytosol]
   Genes: WP_030477012.1

33. D-galactose transport via ABC system (GALabc), EC 3.6.3.17
   ATP [cytosol] + H2O [cytosol] + D-Galactose [extracellular space] => ADP [cytosol] + D-Galactose [cytosol] + H+ [cytosol] + Phosphate [cytosol]
   Genes: WP_030480520.1 and WP_051771172.1 and WP_084402108.1

34. D galactose transport in via proton symport (GALt2)
   D-Galactose [extracellular space] + H+ [extracellular space] => D-Galactose [cytosol] + H+ [cytosol]
   Genes: WP_036015028.1

35. D-galacturonate transport via proton symport, reversible (GALURt2r)
   D-Galacturonate [extracellular space] + H+ [extracellular space] <=> D-Galacturonate [cytosol] + H+ [cytosol]
   Genes: WP_051770141.1

36. D-glucose transport via ABC system (GLCabc), EC 3.6.3.17
   ATP [cytosol] + H2O [cytosol] + D-Glucose [extracellular space] => ADP [cytosol] + D-Glucose [cytosol] + H+ [cytosol] + Phosphate [cytosol]
   Genes: (WP_030480520.1 and WP_051771172.1 and WP_084402108.1) or (WP_030480895.1 and WP_030480896.1 and WP_030480897.1)

37. D gluconate transport via proton symport (GLCNt2ir)
   H+ [extracellular space] + D Gluconate [extracellular space] => H+ [cytosol] + D Gluconate [cytosol]

38. D-gluconate transport via proton symport, reversible (GLCNt2r)
   D-Gluconate [extracellular space] + H+ [extracellular space] <=> D-Gluconate [cytosol] + H+ [cytosol]
   Genes: WP_030481738.1

39. D-glucuronate transport via proton symport, reversible (GLCURt2r)
   D-Glucuronate [extracellular space] + H+ [extracellular space] <=> D-Glucuronate [cytosol] + H+ [cytosol]
   Genes: WP_051770141.1

40. L-glutamine transport via ABC system (GLNabc), EC 3.6.3.21
   ATP [cytosol] + H2O [cytosol] + L-Glutamine [extracellular space] => ADP [cytosol] + L-Glutamine [cytosol] + H+ [cytosol] + Phosphate [cytosol]
   Genes: (WP_030476406.1 and WP_084400994.1) or (WP_030476406.1 and WP_030480104.1 and WP_030481040.1) or (WP_030474681.1 and WP_030474684.1 and WP_030475174.1 and WP_030476405.1)

41. L-glutamate transport via ABC system (GLUabc), EC 3.6.3.21
   ATP [cytosol] + H2O [cytosol] + L-Glutamate [extracellular space] => ADP [cytosol] + L-Glutamate [cytosol] + H+ [cytosol] + Phosphate [cytosol]
   Genes: WP_030480105.1 and WP_030480106.1

42. L glutamate transport via proton symport  reversible (GLUt2r)
   L-Glutamate [extracellular space] + H+ [extracellular space] <=> L-Glutamate [cytosol] + H+ [cytosol]
   Genes: WP_030476479.1

43. Glucan transport via ATP transporter (GLUCAN2abc)
   ATP [cytosol] + H2O [cytosol] + Beta-1,3/1,4-glucan (Barley, n=6, Glc beta1->3,4 Glc) [extracellular space] => ADP [cytosol] + H+ [cytosol] + Phosphate [cytosol] + Beta-1,3/1,4-glucan (Barley, n=6, Glc beta1->3,4 Glc) [cytosol]

44. Glucan transport via ATP transporter (GLUCANabc)
   ATP [cytosol] + H2O [cytosol] + Beta-1,3/1,4-glucan (Barley, n=4, Glc beta1->3,4 Glc) [extracellular space] => ADP [cytosol] + H+ [cytosol] + Phosphate [cytosol] + Beta-1,3/1,4-glucan (Barley, n=4, Glc beta1->3,4 Glc) [cytosol]

45. Na+/glutamate symport (GLUt4)
   L-Glutamate [extracellular space] + Sodium [extracellular space] => L-Glutamate [cytosol] + Sodium [cytosol]
   Genes: WP_030476479.1

46. Glycine betaine transport via ABC system (GLYBabc)
   ATP [cytosol] + H2O [cytosol] + Glycine betaine [extracellular space] => ADP [cytosol] + Glycine betaine [cytosol] + H+ [cytosol] + Phosphate [cytosol]
   Genes: (WP_030479382.1 and WP_030479383.1 and WP_051770716.1) or (WP_030476602.1 and WP_030476603.1 and WP_030476604.1 and WP_030476605.1)

47. Glycine betaine transport via proton symport, reversible (GLYBt2r)
   Glycine betaine [extracellular space] + H+ [extracellular space] <=> Glycine betaine [cytosol] + H+ [cytosol]
   Genes: WP_084402038.1

48. Sn-Glycerol 3-phosphate transport via ABC system (GLYC3Pabc), EC 3.6.3.20
   ATP [cytosol] + H2O [cytosol] + Glycerol 3-phosphate [extracellular space] => ADP [cytosol] + Glycerol 3-phosphate [cytosol] + H+ [cytosol] + Phosphate [cytosol]
   Genes: (WP_030477260.1 and WP_030477261.1 and WP_051769936.1) or (WP_030475888.1 and WP_030480523.1 and WP_036016646.1 and WP_051770720.1) or (WP_030476982.1 and WP_030479258.1 and WP_030480523.1 and WP_084400798.1)

49. Glycerol transport via uniport (facilitated diffusion) (GLYCt1)
   Glycerol [extracellular space] => Glycerol [cytosol]
   Genes: WP_030475901.1

50. Hexanesulfonate transport via ABC system (HEXSabc)
   ATP [cytosol] + H2O [cytosol] + Hexanesulfonate [extracellular space] => ADP [cytosol] + H+ [cytosol] + Phosphate [cytosol] + Hexanesulfonate [cytosol]

51. Hydroquinone transport inout via proton symport (HQNt6)
   H+ [extracellular space] + Hydroquinone [extracellular space] <=> H+ [cytosol] + Hydroquinone [cytosol]

52. Indoleacetaldehyde transport  extracellular (ID3ACALDt)
   Indole 3 acetaldehyde [cytosol] <=> Indole 3 acetaldehyde [extracellular space]

53. Inositol transport in via proton symport (INSTt2)
   H+ [extracellular space] + Myo-Inositol [extracellular space] <=> H+ [cytosol] + Myo-Inositol [cytosol]
   Genes: WP_030479856.1

54. Isethionate transport via ABC system (ISTNTabc)
   ATP [cytosol] + H2O [cytosol] + Isethionate [extracellular space] => ADP [cytosol] + H+ [cytosol] + Phosphate [cytosol] + Isethionate [cytosol]

55. Lactose transport via ABC system (import) (LCTSabc)
   ATP [cytosol] + H2O [cytosol] + Lactose [extracellular space] => ADP [cytosol] + H+ [cytosol] + Lactose [cytosol] + Phosphate [cytosol]
   Genes: WP_030478626.1 and WP_030478628.1 and WP_051770412.1

56. L LACt3 (L_LACt3)
   L-Lactate [cytosol] + H+ [extracellular space] => H+ [cytosol] + L-Lactate [extracellular space]
   Genes: WP_084401307.1

57. Laminoribiose transport via ABC-transporter (LMN2abc)
   ATP [cytosol] + H2O [cytosol] + Laminaribiose [extracellular space] => ADP [cytosol] + H+ [cytosol] + Phosphate [cytosol] + Laminaribiose [cytosol]
   Genes: WP_030480520.1 and WP_051771172.1 and WP_084402108.1

58. L lysine transport out via proton antiport reversible (LYSt3r)
   L-Lysine [cytosol] + H+ [extracellular space] => H+ [cytosol] + L-Lysine [extracellular space]
   Genes: WP_030475195.1

59. L malate reversible transport via proton symport (MALt2r)
   H+ [extracellular space] + L-Malate [extracellular space] <=> H+ [cytosol] + L-Malate [cytosol]
   Genes: WP_030477012.1

60. Maltose transport via ABC system (MALTabc), EC 3.6.3.19
   ATP [cytosol] + H2O [cytosol] + Maltose [extracellular space] => ADP [cytosol] + H+ [cytosol] + Maltose [cytosol] + Phosphate [cytosol]
   Genes: (WP_030480520.1 and WP_051771172.1 and WP_084402108.1) or (WP_030480895.1 and WP_030480896.1 and WP_030480897.1)

61. MALTHPabc
   ATP [cytosol] + H2O [cytosol] + Maltoheptaose [extracellular space] => ADP [cytosol] + H+ [cytosol] + Maltoheptaose [cytosol] + Phosphate [cytosol]
   Genes: WP_030480895.1 and WP_030480896.1 and WP_030480897.1

62. Maltose transport via PEP:Pyr PTS (MALTpts)
   Phosphoenolpyruvate [cytosol] + Maltose [extracellular space] => Maltose 6'-phosphate [cytosol] + Pyruvate [cytosol]

63. Maltotriose transport via ABC system (MALTTRabc), EC 3.6.3
   ATP [cytosol] + H2O [cytosol] + Maltotriose [extracellular space] => ADP [cytosol] + H+ [cytosol] + Maltotriose [cytosol] + Phosphate [cytosol]
   Genes: WP_030480520.1 and WP_051771172.1 and WP_084402108.1

64. Mannobiose transport via ABC transporter (MANBabc)
   ATP [cytosol] + H2O [cytosol] + Mannobiose (beta-1,4) [extracellular space] => ADP [cytosol] + H+ [cytosol] + Phosphate [cytosol] + Mannobiose (beta-1,4) [cytosol]
   Genes: WP_030479059.1 and WP_030479060.1 and WP_030479061.1 and WP_084401116.1

65. Mannotetraose transport via ABC transporter (MANTTRabc)
   ATP [cytosol] + H2O [cytosol] + Mannotetraose [extracellular space] => ADP [cytosol] + H+ [cytosol] + Phosphate [cytosol] + Mannotetraose [cytosol]

66. Melibiose transport via ABC system (import) (MELIBabc)
   ATP [cytosol] + H2O [cytosol] + Melibiose [extracellular space] => ADP [cytosol] + H+ [cytosol] + Melibiose [cytosol] + Phosphate [cytosol]
   Genes: WP_030480520.1 and WP_051771172.1 and WP_084402108.1

67. L-methionine transport via ABC system (METabc)
   ATP [cytosol] + H2O [cytosol] + L-Methionine [extracellular space] => ADP [cytosol] + H+ [cytosol] + L-Methionine [cytosol] + Phosphate [cytosol]
   Genes: WP_030482100.1 and WP_030482101.1 and WP_030482102.1

68. Magnesium transport in/out via permease (no H+) (MGt5)
   Magnesium [extracellular space] => Magnesium [cytosol]
   Genes: WP_030480884.1 or WP_030480906.1

69. Manganese transport in via proton symport (MNt2)
   H+ [extracellular space] + Mn2+ [extracellular space] => H+ [cytosol] + Mn2+ [cytosol]
   Genes: WP_030480687.1

70. Molybdate transport via ABC system (MOBDabc), EC 3.6.3.29
   ATP [cytosol] + H2O [cytosol] + Molybdate [extracellular space] => ADP [cytosol] + H+ [cytosol] + Molybdate [cytosol] + Phosphate [cytosol]

71. Sodium proton antiporter (H:NA is 2) (NAt3_2)
   Sodium [cytosol] + 2 H+ [extracellular space] => 2 H+ [cytosol] + Sodium [extracellular space]
   Genes: WP_030481111.1 or WP_030481660.1

72. O-antigen unit (O5) translocase (OAO5t3pp)
   H+ [periplasm] + Undecaprenyl diphosphate galactose-rhamnose-mannose-abequose-acetyl [cytosol] => H+ [cytosol] + Undecaprenyl diphosphate galactose-rhamnose-mannose-abequose-acetyl [periplasm]

73. O-antigen unit (O5) translocase (OAO5t3ex)
   Undecaprenyl diphosphate galactose-rhamnose-mannose-abequose-acetyl [periplasm] => Undecaprenyl diphosphate galactose-rhamnose-mannose-abequose-acetyl [extracellular space]

74. Pdima translocase (PDIMAT)
   Phthiocerol dimycocerosate A (Mtb) [cytosol] => Phthiocerol dimycocerosate A (Mtb) [extracellular space]

75. L phenylalanine reversible transport via proton symport (PHEt2r)
   H+ [extracellular space] + L-Phenylalanine [extracellular space] <=> H+ [cytosol] + L-Phenylalanine [cytosol]
   Genes: WP_030479997.1

76. Phosphate transport via ABC system (PIabc), EC 3.6.3.27
   ATP [cytosol] + H2O [cytosol] + Phosphate [extracellular space] => ADP [cytosol] + H+ [cytosol] + 2 Phosphate [cytosol]
   Genes: WP_030476174.1 or WP_030477868.1

77. L-proline transport via ABC system (PROabc)
   ATP [cytosol] + H2O [cytosol] + L-Proline [extracellular space] => ADP [cytosol] + H+ [cytosol] + Phosphate [cytosol] + L-Proline [cytosol]
   Genes: (WP_030479382.1 and WP_030479383.1 and WP_051770716.1) or (WP_030476602.1 and WP_030476603.1 and WP_030476604.1 and WP_030476605.1)

78. D-ribose transport via ABC system (RIBabc), EC 3.6.3.17
   ATP [cytosol] + H2O [cytosol] + D-Ribose [extracellular space] => ADP [cytosol] + H+ [cytosol] + Phosphate [cytosol] + D-Ribose [cytosol]
   Genes: (WP_030480895.1 and WP_030480896.1 and WP_030480897.1) or (WP_030478571.1 and WP_030478572.1 and WP_030478573.1 and WP_030478574.1)

79. SKMt2
   H+ [extracellular space] + Shikimate [extracellular space] <=> H+ [cytosol] + Shikimate [cytosol]
   Genes: WP_063758251.1

80. Sulfate transport in via proton symport (SO4t2)
   H+ [extracellular space] + Sulfate [extracellular space] => H+ [cytosol] + Sulfate [cytosol]
   Genes: WP_030476197.1

81. Sulfur diffusion (St)
   Sulfur [extracellular space] <=> Sulfur [cytosol]
   Genes: none (spontaneous)

82. Sulfoacetate transport via ABC system (SULAabc)
   ATP [cytosol] + H2O [cytosol] + Sulfoacetate [extracellular space] => ADP [cytosol] + H+ [cytosol] + Phosphate [cytosol] + Sulfoacetate [cytosol]

83. L threonine reversible transport via proton symport (THRt2r)
   H+ [extracellular space] + L-Threonine [extracellular space] <=> H+ [cytosol] + L-Threonine [cytosol]
   Genes: WP_084402112.1

84. Trehalose  transport via ABC system (TREabc)
   ATP [cytosol] + H2O [cytosol] + Trehalose [extracellular space] => ADP [cytosol] + H+ [cytosol] + Phosphate [cytosol] + Trehalose [cytosol]
   Genes: WP_030480895.1 and WP_030480896.1 and WP_030480897.1

85. L tyrosine reversible transport via proton symport (TYRt2r)
   H+ [extracellular space] + L-Tyrosine [extracellular space] <=> H+ [cytosol] + L-Tyrosine [cytosol]
   Genes: WP_030479997.1

86. Uracil transport in via proton symport (URAt2)
   H+ [extracellular space] + Uracil [extracellular space] => H+ [cytosol] + Uracil [cytosol]
   Genes: WP_030479503.1 or WP_036015174.1

87. Xylotriose ABC transport (XYL3abc)
   ATP [cytosol] + H2O [cytosol] + Xylotriose [extracellular space] => ADP [cytosol] + H+ [cytosol] + Phosphate [cytosol] + Xylotriose [cytosol]

88. D-xylose transport via ABC system (XYLabc)
   ATP [cytosol] + H2O [cytosol] + D-Xylose [extracellular space] => ADP [cytosol] + H+ [cytosol] + Phosphate [cytosol] + D-Xylose [cytosol]
   Genes: (WP_030474765.1 and WP_030479911.1 and WP_036016176.1) or (WP_030480895.1 and WP_030480896.1 and WP_030480897.1)

89. Oligo-xylan ABC transport (XYLANabc)
   ATP [cytosol] + H2O [cytosol] + Xylan (4 backbone units, 1 glcur side chain) [extracellular space] => ADP [cytosol] + H+ [cytosol] + Phosphate [cytosol] + Xylan (4 backbone units, 1 glcur side chain) [cytosol]

90. Xylobiose ABC transport (XYLBabc)
   ATP [cytosol] + H2O [cytosol] + Xylobiose [extracellular space] => ADP [cytosol] + H+ [cytosol] + Phosphate [cytosol] + Xylobiose [cytosol]

91. Cadminum transport out via antiport (CD2t4)
   Cadmium [cytosol] + H+ [extracellular space] + Potassium [extracellular space] => H+ [cytosol] + Potassium [cytosol] + Cadmium [extracellular space]
   Genes: WP_030480418.1

92. NAKtr
   Potassium [cytosol] + Sodium [extracellular space] => Sodium [cytosol] + Potassium [extracellular space]
   Genes: WP_030480027.1

93. Zinc transport out via antiport (ZN2t4)
   Zinc [cytosol] + H+ [extracellular space] + Potassium [extracellular space] => H+ [cytosol] + Potassium [cytosol] + Zinc [extracellular space]
   Genes: WP_030480418.1

94. Copper transport via ABC system (Cuabc), EC 3.6.3.4
   ATP [cytosol] + H2O [cytosol] + Cu2+ [extracellular space] => ADP [cytosol] + Cu2+ [cytosol] + H+ [cytosol] + Phosphate [cytosol]
   Genes: WP_030477905.1

95. Copper export via ATPase (Cut1), EC 3.6.3.4
   ATP [cytosol] + Cu2+ [cytosol] + H2O [cytosol] => ADP [cytosol] + H+ [cytosol] + Phosphate [cytosol] + Cu2+ [extracellular space]
   Genes: WP_030477905.1 or WP_030480265.1 or WP_030482287.1

Genes: WP_030479997.1, WP_051768701.1, WP_030475889.1, WP_051770891.1, WP_084401694.1, WP_030478064.1, WP_051770579.1, WP_030475921.1, WP_084401840.1, WP_030480418.1, WP_030476602.1, WP_030476603.1, WP_030476604.1, WP_030476605.1, WP_030480906.1, WP_036014676.1, WP_030477905.1, WP_030480265.1, WP_030482287.1, WP_030481383.1, WP_030475600.1, WP_030475602.1, WP_030476060.1, WP_030482068.1, WP_030478025.1, WP_030481053.1, WP_036013462.1, WP_030476463.1, WP_030477991.1, WP_084401843.1, WP_030477508.1, WP_030478643.1, WP_036016382.1, WP_030477012.1, WP_030480520.1, WP_051771172.1, WP_084402108.1, WP_036015028.1, WP_051770141.1, WP_030480895.1, WP_030480896.1, WP_030480897.1, WP_030481738.1, WP_030476406.1, WP_084400994.1, WP_030480104.1, WP_030481040.1, WP_030474681.1, WP_030474684.1, WP_030475174.1, WP_030476405.1, WP_030480105.1, WP_030480106.1, WP_030476479.1, WP_030479382.1, WP_030479383.1, WP_051770716.1, WP_084402038.1, WP_030477260.1, WP_030477261.1, WP_051769936.1, WP_030475888.1, WP_030480523.1, WP_036016646.1, WP_051770720.1, WP_030476982.1, WP_030479258.1, WP_084400798.1, WP_030475901.1, WP_030479856.1, WP_030478626.1, WP_030478628.1, WP_051770412.1, WP_084401307.1, WP_030475195.1, WP_030479059.1, WP_030479060.1, WP_030479061.1, WP_084401116.1, WP_030482100.1, WP_030482101.1, WP_030482102.1, WP_030480884.1, WP_030480687.1, WP_030480027.1, WP_030481111.1, WP_030481660.1, WP_030476174.1, WP_030477868.1, WP_030478571.1, WP_030478572.1, WP_030478573.1, WP_030478574.1, WP_063758251.1, WP_030476197.1, WP_084402112.1, WP_030479503.1, WP_036015174.1, WP_030474765.1, WP_030479911.1, WP_036016176.1